Organism: Carpinus fangiana
Source: MapMan bin assignment (PLAZA 5.0)

Genes assigned to this bin (1):
- Cfa003734

MapMan bin: Vesicle trafficking > Golgi-ER retrograde trafficking > vesicle tethering > COG tethering complex > component COG4
Identifier: 22.2.3.1.4
Parent bin: Vesicle trafficking > Golgi-ER retrograde trafficking > vesicle tethering > COG tethering complex
